# Carbohydrate metabolism > sucrose metabolism > degradation > invertase activities > vacuolar/cell wall invertase inhibitor (VIF2)

Organism: Zea mays
Source: MapMan bin assignment (MapMan store resource 537)

Genes assigned to this bin (4):
LOC103628948 LOC100286362 LOC103650834 LOC103628949

Identifier: 3.1.4.1.4
Parent bin: Carbohydrate metabolism > sucrose metabolism > degradation > invertase activities
